Pathway: Pentose and glucuronate interconversions - Denitrificimonas caeni
KEGG pathway dce00040
Organism: Denitrificimonas caeni (Prokaryotes > Bacteria > other Gammaproteobacteria > Denitrificimonas)
Derived from the reference map by orthology, which does not show that the pathway is active here.
Class: Metabolism > Carbohydrate metabolism

## Reactions
  UDP-glucose <=> UDP-glucuronate. UDP-glucose + H2O + 2 NAD+ <=> UDP-glucuronate + 2 NADH + 2 H+ (R00286, EC 1.1.1.22). Catalysed by UDPglucose 6-dehydrogenase: O6P33_12045.
  D-Glucose 1-phosphate => UDP-glucose. UTP + D-Glucose 1-phosphate <=> Diphosphate + UDP-glucose (R00289, EC 2.7.7.9). Catalysed by UTP--glucose-1-phosphate uridylyltransferase: galU (O6P33_08565).
  D-Ribulose 5-phosphate <=> D-Xylulose 5-phosphate (R01529, EC 5.1.3.1). Catalysed by ribulose-phosphate 3-epimerase: rpe (O6P33_03485).
